# Arginine biosynthesis - Candidatus Moranella endobia PCIT
KEGG pathway men00220
Organism: Candidatus Moranella endobia PCIT (Prokaryotes > Bacteria > Enterobacteria > Moranella)
Projected from a reference pathway through KEGG orthologs, so not all of it need apply to this organism.
Only part of this genome's gene assignments is listed here.
Class: Metabolism > Amino acid metabolism

Ornithine-ammonia cycle (module M00978, partly present)
1. Ammonia => L-Glutamine. Reaction R00253.
2. L-Glutamine => Carbamoyl phosphate. 2 ATP + L-Glutamine + HCO3- + H2O <=> 2 ADP + Orthophosphate + L-Glutamate + Carbamoyl phosphate (R00575, EC 6.3.5.5). Catalysed by carbamoyl-phosphate synthase large subunit: carB (MEPCIT_078); carbamoyl-phosphate synthase small subunit: carA (MEPCIT_079).
3. Carbamoyl phosphate => L-Citrulline. Carbamoyl phosphate + L-Ornithine <=> Orthophosphate + L-Citrulline (R01398, EC 2.1.3.3). Catalysed by ornithine carbamoyltransferase: argF (MEPCIT_447).
4. L-Citrulline => N-(L-Arginino)succinate. Reaction R01954.
5. N-(L-Arginino)succinate => L-Arginine. N-(L-Arginino)succinate <=> Fumarate + L-Arginine (R01086, EC 4.3.2.1). Catalysed by argininosuccinate lyase: argH (MEPCIT_289).
6. L-Arginine => CO2 + Ammonia. Reaction R13308.

Further reactions
* L-Glutamine => Ammonia. L-Glutamine + H2O <=> L-Glutamate + Ammonia (R00256, EC 6.3.5.5). Catalysed by carbamoyl-phosphate synthase large subunit: carB; carbamoyl-phosphate synthase small subunit: carA.
